AGORA2 Metakosakonia massiliensis JC163: Urea cycle
Organism: Metakosakonia massiliensis JC163
7 reactions and 8 genes.
Reactions are grouped by the subsystem they have in other AGORA2 strains.

- Acetyl-CoA + L-glutamate -> N-acetyl-L-glutamate(2-) + CoA + H+ in the cytoplasm. N-acetylglutamate synthase (EC 2.3.1.1), encoded by Metakosakonia_massiliensis_JC163.RAST.CDS.4973.
- N(2)-acetyl-L-ornithine + H2O <-> Acetate + Ornithine in the cytoplasm. Acetylornithine deacetylase, reversible (EC 3.5.1.14, 3.5.1.16), encoded by Metakosakonia_massiliensis_JC163.RAST.CDS.1185 or Metakosakonia_massiliensis_JC163.RAST.CDS.4712.
- Carbamoyl phosphate + Ornithine <-> L-citrulline + H+ + phosphate in the cytoplasm. ornithine carbamoyltransferase (EC 2.1.3.3), encoded by Metakosakonia_massiliensis_JC163.RAST.CDS.3226.
- H+ + Ornithine -> CO2 + Putrescine in the cytoplasm. Ornithine Decarboxylase (EC 4.1.1.17), encoded by Metakosakonia_massiliensis_JC163.RAST.CDS.2016 or Metakosakonia_massiliensis_JC163.RAST.CDS.2485.
- S-Adenosylmethioninamine + Putrescine -> 5-Methylthioadenosine + H+ + Spermidine in the cytoplasm. Spermidine Synthase (EC 2.5.1.16), encoded by Metakosakonia_massiliensis_JC163.RAST.CDS.3557.
- 2-acetamido-5-oxopentanoate + NADP+ + phosphate <-> N-acetyl-L-gamma-glutamyl phosphate(3-) + H+ + NADPH in the cytoplasm. N-acetyl-g-glutamyl-phosphate reductase (EC 1.2.1.38), encoded by Metakosakonia_massiliensis_JC163.RAST.CDS.4713.
- L-Glutamate 5-semialdehyde -> 1-Pyrroline-5-carboxylate + H2O + H+ in the cytoplasm. L-Glutamate 5-Semialdehyde Dehydratase (Spontaneous), no gene assigned.